DNA damage response > interstrand crosslink (ICL) repair > dsDNA helicase (FANCJ)
Punica granatum, MapMan bin assignment (PLAZA 5.0)

Identifier: 14.8.2
Parent bin: DNA damage response > interstrand crosslink (ICL) repair

Genes assigned to this bin (1):
- PGR031G0149
